# RNA processing > organelle machinery > RNA modification > C-to-U RNA editing > PPR-type RNA editing factor activities > RNA editing factor (ELI1)

Organism: Trochodendron aralioides
Source: MapMan bin assignment (PLAZA 5.0)

Genes assigned to this bin (1):
- TAR397G0001

Identifier: 16.11.3.3.4.47
Parent bin: RNA processing > organelle machinery > RNA modification > C-to-U RNA editing > PPR-type RNA editing factor activities
